Pentose phosphate pathway in Clostridiales incertae sedis nov ERR2221283
Subsystem of AGORA2 Clostridiales incertae sedis nov ERR2221283, a genome-scale metabolic model of Clostridiales incertae sedis nov ERR2221283, version 2.01. It holds 13 reactions and 14 genes.

1. Deoxyribokinase (DRBK), EC 2.7.1.15
   ATP + 2-deoxy-D-ribose -> 2-deoxy-D-ribose 5-phosphate(2-) + ADP + H+  (cytosol)
   Genes: Clostridiales_incertae_sedis_nov_ERR2221283.RAST.CDS.3162

2. 2-Deoxy-D-ribose-5-phosphate acetaldehyde-lyase (DRPAr), EC 4.1.2.4
   2-deoxy-D-ribose 5-phosphate(2-) <-> Acetaldehyde + Glyceraldehyde 3-phosphate  (cytosol)
   Genes: Clostridiales_incertae_sedis_nov_ERR2221283.RAST.CDS.2452 or Clostridiales_incertae_sedis_nov_ERR2221283.RAST.CDS.1178

3. Transketolase (TKT1), EC 2.2.1.1
   alpha-D-Ribose 5-phosphate + D-xylulose 5-phosphate(2-) <-> Glyceraldehyde 3-phosphate + Sedoheptulose 7-phosphate  (cytosol)
   Genes: Clostridiales_incertae_sedis_nov_ERR2221283.RAST.CDS.2644 or Clostridiales_incertae_sedis_nov_ERR2221283.RAST.CDS.2645

4. Transketolase (TKT2), EC 2.2.1.1
   D-Erythrose 4-phosphate + D-xylulose 5-phosphate(2-) <-> D-Fructose 6-phosphate + Glyceraldehyde 3-phosphate  (cytosol)
   Genes: Clostridiales_incertae_sedis_nov_ERR2221283.RAST.CDS.2644 or Clostridiales_incertae_sedis_nov_ERR2221283.RAST.CDS.2645

5. ATPSedoheptulose 7-phosphate 1-phosphotransferase (PFK_3), EC 2.7.1.11
   ATP + Sedoheptulose 7-phosphate -> ADP + H+ + Sedoheptulose 1,7-bisphosphate  (cytosol)
   Genes: Clostridiales_incertae_sedis_nov_ERR2221283.RAST.CDS.2729

6. Sedoheptulose 1,7-bisphosphate D-glyceraldehyde-3-phosphate-lyase (FBA3), EC 4.1.2.13
   Sedoheptulose 1,7-bisphosphate <-> Dihydroxyacetone phosphate + D-Erythrose 4-phosphate  (cytosol)
   Genes: Clostridiales_incertae_sedis_nov_ERR2221283.RAST.CDS.2486

7. 2-Deoxy-D-Ribose 1-Phosphate 1, 5-Phosphomutase Ec:5.4.2.7 (r0570)
   2-Deoxy-D-ribose 1-phosphate <-> 2-deoxy-D-ribose 5-phosphate(2-)  (cytosol)
   Genes: Clostridiales_incertae_sedis_nov_ERR2221283.RAST.CDS.3964

8. Phosphopentomutase (PPM), EC 5.4.2.-, 5.4.2.2, 5.4.2.7
   alpha-D-Ribose 1-phosphate <-> alpha-D-Ribose 5-phosphate  (cytosol)
   Genes: Clostridiales_incertae_sedis_nov_ERR2221283.RAST.CDS.3964

9. Phosphoribosylpyrophosphate Synthetase (PRPPS), EC 2.7.6.1
   ATP + alpha-D-Ribose 5-phosphate <-> AMP + H+ + 5-Phospho-alpha-D-ribose 1-diphosphate  (cytosol)
   Genes: Clostridiales_incertae_sedis_nov_ERR2221283.RAST.CDS.951

10. Ribose-5-Phosphate Isomerase (RPI), EC 5.3.1.6
   alpha-D-Ribose 5-phosphate <-> D-ribulose 5-phosphate(2-)  (cytosol)
   Genes: Clostridiales_incertae_sedis_nov_ERR2221283.RAST.CDS.3055

11. Ribulose 5-Phosphate 3-Epimerase (RPE), EC 5.1.3.1
   D-ribulose 5-phosphate(2-) <-> D-xylulose 5-phosphate(2-)  (cytosol)
   Genes: Clostridiales_incertae_sedis_nov_ERR2221283.RAST.CDS.3528

12. Ribokinase (RBK), EC 2.7.1.15
   ATP + D-ribose -> ADP + H+ + alpha-D-Ribose 5-phosphate  (cytosol)
   Genes: Clostridiales_incertae_sedis_nov_ERR2221283.RAST.CDS.3162

13. Xylulokinase (XYLK), EC 2.7.1.17
   ATP + D-xylulose -> ADP + H+ + D-xylulose 5-phosphate(2-)  (cytosol)
   Genes: Clostridiales_incertae_sedis_nov_ERR2221283.RAST.CDS.3428 or Clostridiales_incertae_sedis_nov_ERR2221283.RAST.CDS.2380 or Clostridiales_incertae_sedis_nov_ERR2221283.RAST.CDS.851